Disease: Autoimmune Lymphoproliferative Syndrome, Type V
Species: Mus musculus
Database: Rat Genome Database disease ontology annotations
Description: An autosomal dominant complex immune disorder characterized by autoimmune thrombocytopenias and abnormal lymphocytic infiltration of nonlymphoid organs, including the lungs, brain, and gastrointestinal tract, resulting in enteropathy. (OMIM)
Identifier: DOID:9007445
Synonyms: ALPS5; AUTOIMMUNE LYMPHOPROLIFERATIVE SYNDROME DUE TO CTLA4 HAPLOINSUFFICIENCY; CHAI; CTLA4 HAPLOINSUFFICIENCY WITH AUTOIMMUNE INFILTRATION; CTLA4-RELATED CONDITION; IDAIL
Parent terms: is a autoimmune lymphoproliferative syndrome
Evidence codes: ISO sequence orthology

Genes annotated directly (1):
- Ctla4 (cytotoxic T-lymphocyte-associated protein 4): ISO from OMIM; ISO from ClinVar PMID:16199547; ISO PMID:25329329
